Organism: Plasmodium cynomolgi strain B. Proteins placed by automatic annotation (unreviewed entries).

Other members. Genes: PCYB_062740 (K6V8T8)

Pathway: S-adenosylmethioninamine biosynthesis (amine and polyamine biosynthesis) in Plasmodium cynomolgi strain B.
